Exchange/demand reaction in Clostridium acetobutylicum ATCC 824
Subsystem of AGORA2 Clostridium acetobutylicum ATCC 824, a genome-scale metabolic model of Clostridium acetobutylicum ATCC 824, version 2.01. It holds 160 reactions and 118 genes.

reaction | equation | compartment | EC | gene rule | PMID
DM_atp_c_: Demand for ATP, Cytosolic | ATP + Water -> ADP + proton + hydrogenphosphate | cytosol | - | - | -
dreplication: DNA replication | -> DNA replication | cytosol | - | g.602.peg.815 and g.602.peg.961 and (g.602.peg.1475 or g.602.peg.3193 or g.602.peg.1676 or g.602.peg.866) and g.602.peg.2390 and (g.602.peg.155 or g.602.peg.3420) and g.602.peg.89 and g.602.peg.2119 and g.602.peg.1250 and g.602.peg.630 and g.602.peg.533 and g.602.peg.426 and g.602.peg.164 and g.602.peg.3696 and g.602.peg.1944 and g.602.peg.1203 and g.602.peg.568 and g.602.peg.2669 and unknown gene and (g.602.peg.36 or g.602.peg.472) and g.602.peg.1982 and g.602.peg.1846 and unknown gene and g.602.peg.1506 | -
pbiosynthesis: Protein biosynthesis | -> Protein biosynthesis | cytosol | - | g.602.peg.2742 and g.602.peg.2349 and g.602.peg.2353 and g.602.peg.366 and g.602.peg.2708 and g.602.peg.1890 and g.602.peg.2685 and (g.602.peg.1051 or g.602.peg.1444) and g.602.peg.1603 and g.602.peg.282 and g.602.peg.1995 and g.602.peg.2282 and g.602.peg.1968 and g.602.peg.1562 and g.602.peg.780 and g.602.peg.259 and g.602.peg.3013 and g.602.peg.2501 and g.602.peg.2183 and g.602.peg.2118 and g.602.peg.570 and (g.602.peg.3036 or g.602.peg.1194 or g.602.peg.2416) and unknown gene and g.602.peg.2649 and g.602.peg.2197 and g.602.peg.3064 and g.602.peg.2017 and g.602.peg.2658 and g.602.peg.1128 and g.602.peg.2814 and (g.602.peg.2254 or g.602.peg.2310) and g.602.peg.1063 and unknown gene and g.602.peg.2871 and g.602.peg.389 and g.602.peg.2716 and (g.602.peg.2278 or g.602.peg.2368) and g.602.peg.2279 and g.602.peg.2126 and g.602.peg.2467 and g.602.peg.2524 and g.602.peg.3290 and g.602.peg.1844 and g.602.peg.3792 and g.602.peg.2502 and g.602.peg.2899 and g.602.peg.2367 and g.602.peg.2301 and g.602.peg.3767 and g.602.peg.2302 and g.602.peg.3797 and g.602.peg.2982 and g.602.peg.1857 and g.602.peg.1320 and g.602.peg.2446 and (g.602.peg.2459 or g.602.peg.843 or g.602.peg.707) and g.602.peg.2442 and g.602.peg.2630 and g.602.peg.2592 and g.602.peg.2744 and g.602.peg.2817 and g.602.peg.2651 and g.602.peg.2951 and g.602.peg.2661 and g.602.peg.2191 and unknown gene and (g.602.peg.3061 or g.602.peg.3000) and g.602.peg.2851 and g.602.peg.1564 and g.602.peg.2081 and g.602.peg.309 and g.602.peg.1694 and g.602.peg.2882 and g.602.peg.2194 and g.602.peg.1466 and g.602.peg.2397 and (g.602.peg.2733 or g.602.peg.2439) | -
rtranscription: RNA transcription | -> RNA transcription | cytosol | - | g.602.peg.1527 and g.602.peg.3891 and unknown gene and g.602.peg.1404 and unknown gene and g.602.peg.219 and g.602.peg.2889 and g.602.peg.2057 and unknown gene and g.602.peg.1463 and unknown gene and g.602.peg.3577 and g.602.peg.2895 | -
Boundary reactions, cytosol, leaves the system: 2-(Hydroxymethyl)phenol; 5-Methylthio-D-ribose; S-Adenosyl-4-methylthio-2-oxobutanoate; Hydroquinone; Biotin; 5-Deoxyadenosine; L-homocysteine; teichuronic acid (GlcA + GalNac, 45 repeating unit); [ThiS protein].
Boundary reactions, cytosol, both ways: 4,5-dihydroxy-2,3-pentanedione; Produced biomass; Peptidoglycan polymer (n-1 subunits); Sulfur; Thiocarboxy-[ThiS protein].
Boundary reactions, extracellular space, both ways: 1,2-Diacyl-sn-glycerol (dioctadecanoyl, n-C18:0); meso-2,6-Diaminoheptanedioate; 4-Aminobutanoate; 4-Aminobenzoate; 7-Aminoclonazepam; Acetate; Acetaldehyde; Acetone; N-acetyl-D-glucosamine; Adenosylcobalamin; 2-Oxoglutarate; D-alanine; L-alanine; L-alanyl-L-aspartate; L-alanyl-L-glutamine; L-alanyl-L-glutamate; L-alanylglycine; L-alanyl-L-histidine; L-alanyl-L-leucine; L-alanyl-L-threonine; 7-Amino Nitrozepam; L-arabinose; Arabinotriose; Arbutin; L-arginine; Biotin; butanol; Butyrate; calcium(2+); Cob(I)alamin; Cob(II)alamin; Cadmium; cellobiose; L-cysteinylglycine; Chloramphenicol; Choline; Choline sulfate; Chloride; Carbon dioxide; Co2+; L-Carnitine; Cu2+; Clonazepam; Gemcitabine; 2,2-Difluorodeoxyuridine; Ethanolamine; Ethanol; Fe2+; Fe3+; Ferrichrome; Folate; Formate; D-Fructose; Fumarate; D-Galactose; galactitol; D-Glucosamine; glycolaldehyde; D-glucose; D-gluconate; L-glutamine; L-glutamate; Glycine; Glycyl-L-asparagine; Glycyl-L-aspartate; glycine betaine; Glycerol; Glycerol 3-phosphate; Gly-Cys; Glycyl-L-glutamine; Glycyl-L-glutamate; Glycylleucine; Glycyl-L-methionine; Glycylphenylalanine; Glycylproline; Glycyl-L-tyrosine; Guanine; proton; Hydrogen; Water; Hg2+; Hypoxanthine; L-Idonate; L-isoleucine; potassium; D-lactate; L-lactate; Lactose; L-leucine; L-lysine; L-malate; Maltose; D-Mannose; D-Methionine; L-methionine; L-methionyl-L-alanine; L-Methionine Sulfoxide; magnesium; Mn2+; D-Mannitol; Molybdate; Menaquinone 7; Sodium; Nicotinate; Nitrosochloramphenicol; Ammonium; Nitrazepam, Benzalin, Neozepam; O2; Lead; p-Cresol; L-phenylalanine; Protoheme; hydrogenphosphate; Pimelate; (R)-Pantothenate; Diphosphate; L-proline; Putrescine; Pyridoxamine; Pyridoxal; Pyridoxine; Riboflavin; Salicin; D-glucitol; D-serine; L-serine; Siroheme; sulfate; Spermidine; starch, structure 1 (1,6-{7[1,4-Glc], 4[1,4-Glc]}); starch, structure 2 (1,6-{2[1,4-Glc], [1,4-Glc]}); Succinate; Sucrose; Thiamin; Trehalose; L-tryptophan; uracil; Urea; L-valine; Xanthine; aldehydo-D-xylose; Zinc.

Genes: g.602.peg.815, g.602.peg.961, g.602.peg.1475, g.602.peg.3193, g.602.peg.1676, g.602.peg.866, g.602.peg.2390, g.602.peg.155, g.602.peg.3420, g.602.peg.89, g.602.peg.2119, g.602.peg.1250, g.602.peg.630, g.602.peg.533, g.602.peg.426, g.602.peg.164, g.602.peg.3696, g.602.peg.1944, g.602.peg.1203, g.602.peg.568, g.602.peg.2669, g.602.peg.36, g.602.peg.472, g.602.peg.1982, g.602.peg.1846, g.602.peg.1506, g.602.peg.2742, g.602.peg.2349, g.602.peg.2353, g.602.peg.366, g.602.peg.2708, g.602.peg.1890, g.602.peg.2685, g.602.peg.1051, g.602.peg.1444, g.602.peg.1603, g.602.peg.282, g.602.peg.1995, g.602.peg.2282, g.602.peg.1968, g.602.peg.1562, g.602.peg.780, g.602.peg.259, g.602.peg.3013, g.602.peg.2501, g.602.peg.2183, g.602.peg.2118, g.602.peg.570, g.602.peg.3036, g.602.peg.1194, g.602.peg.2416, g.602.peg.2649, g.602.peg.2197, g.602.peg.3064, g.602.peg.2017, g.602.peg.2658, g.602.peg.1128, g.602.peg.2814, g.602.peg.2254, g.602.peg.2310, g.602.peg.1063, g.602.peg.2871, g.602.peg.389, g.602.peg.2716, g.602.peg.2278, g.602.peg.2368, g.602.peg.2279, g.602.peg.2126, g.602.peg.2467, g.602.peg.2524, g.602.peg.3290, g.602.peg.1844, g.602.peg.3792, g.602.peg.2502, g.602.peg.2899, g.602.peg.2367, g.602.peg.2301, g.602.peg.3767, g.602.peg.2302, g.602.peg.3797, g.602.peg.2982, g.602.peg.1857, g.602.peg.1320, g.602.peg.2446, g.602.peg.2459, g.602.peg.843, g.602.peg.707, g.602.peg.2442, g.602.peg.2630, g.602.peg.2592, g.602.peg.2744, g.602.peg.2817, g.602.peg.2651, g.602.peg.2951, g.602.peg.2661, g.602.peg.2191, g.602.peg.3061, g.602.peg.3000, g.602.peg.2851, g.602.peg.1564, g.602.peg.2081, g.602.peg.309, g.602.peg.1694, g.602.peg.2882, g.602.peg.2194, g.602.peg.1466, g.602.peg.2397, g.602.peg.2733, g.602.peg.2439, g.602.peg.1527, g.602.peg.3891, g.602.peg.1404, g.602.peg.219, g.602.peg.2889, g.602.peg.2057, g.602.peg.1463, g.602.peg.3577, g.602.peg.2895